# Terpenoid backbone biosynthesis - Desulfococcus multivorans
KEGG pathway dml00900
Organism: Desulfococcus multivorans (Prokaryotes > Bacteria > Thermodesulfobacteriota > Desulfococcus)
Projected from a reference pathway through KEGG orthologs, so not all of it need apply to this organism.
Class: Metabolism > Metabolism of terpenoids and polyketides

Terpenoids, also known as isoprenoids, are a large class of natural products consisting of isoprene (C5) units. There are two biosynthetic pathways, the mevalonate pathway and the non-mevalonate pathway or the MEP/DOXP pathway, for the terpenoid building blocks: isopentenyl diphosphate (IPP) and dimethylallyl diphosphate (DMAPP). The action of prenyltransferases then generates higher-order building blocks: geranyl diphosphate (GPP), farsenyl diphosphate (FPP), and geranylgeranyl diphosphate (GGPP), which are the precursors of monoterpenoids (C10), sesquiterpenoids (C15), and diterpenoids (C20), respectively. Condensation of these building blocks gives rise to the precursors of sterols (C30) and carotenoids (C40). The MEP/DOXP pathway is absent in higher animals and fungi, but in green plants the MEP/DOXP and mevalonate pathways co-exist in separate cellular compartments. The MEP/DOXP pathway, operating in the plastids, is responsible for the formation of essential oil monoterpenes and linalyl acetate, some sesquiterpenes, diterpenes, and carotenoids and phytol. The mevalonate pathway, operating in the cytosol, gives rise to triterpenes, sterols, and most sesquiterpenes.

C5 isoprenoid biosynthesis, non-mevalonate pathway (module M00096, partly present):
1. D-Glyceraldehyde 3-phosphate + Pyruvate <=> 1-Deoxy-D-xylulose 5-phosphate. Pyruvate + D-Glyceraldehyde 3-phosphate <=> 1-Deoxy-D-xylulose 5-phosphate + CO2 (R05636, EC 2.2.1.7). Catalysed by 1-deoxy-D-xylulose-5-phosphate synthase: dxs (Dmul_21900).
2. 1-Deoxy-D-xylulose 5-phosphate => 2-C-Methyl-D-erythritol 4-phosphate. 2-C-Methyl-D-erythritol 4-phosphate + NADP+ <=> 1-Deoxy-D-xylulose 5-phosphate + NADPH + H+ (R05688, EC 1.1.1.267). Catalysed by 1-deoxy-D-xylulose-5-phosphate reductoisomerase: dxr (Dmul_12650).
3. 2-C-Methyl-D-erythritol 4-phosphate => 4-(Cytidine 5'-diphospho)-2-C-methyl-D-erythritol. 2-C-Methyl-D-erythritol 4-phosphate + CTP <=> 4-(Cytidine 5'-diphospho)-2-C-methyl-D-erythritol + Diphosphate (R05633, EC 2.7.7.60). Catalysed by 2-C-methyl-D-erythritol 4-phosphate cytidylyltransferase: ispD (Dmul_23970).
4. 4-(Cytidine 5'-diphospho)-2-C-methyl-D-erythritol => 2-Phospho-4-(cytidine 5'-diphospho)-2-C-methyl-D-erythritol. 4-(Cytidine 5'-diphospho)-2-C-methyl-D-erythritol + ATP <=> 2-Phospho-4-(cytidine 5'-diphospho)-2-C-methyl-D-erythritol + ADP (R05634, EC 2.7.1.148). Catalysed by 4-diphosphocytidyl-2-C-methyl-D-erythritol kinase: ispE (Dmul_27540).
5. 2-Phospho-4-(cytidine 5'-diphospho)-2-C-methyl-D-erythritol => 2-C-Methyl-D-erythritol 2,4-cyclodiphosphate. 2-Phospho-4-(cytidine 5'-diphospho)-2-C-methyl-D-erythritol <=> 2-C-Methyl-D-erythritol 2,4-cyclodiphosphate + CMP (R05637, EC 4.6.1.12). Catalysed by 2-C-methyl-D-erythritol 2,4-cyclodiphosphate synthase: ispF (Dmul_21720).
6. 2-C-Methyl-D-erythritol 2,4-cyclodiphosphate => 1-Hydroxy-2-methyl-2-butenyl 4-diphosphate. 2-C-Methyl-D-erythritol 2,4-cyclodiphosphate + 2 Reduced ferredoxin <=> 1-Hydroxy-2-methyl-2-butenyl 4-diphosphate + H2O + 2 Oxidized ferredoxin (R08689, EC 1.17.7.1). Catalysed by (E)-4-hydroxy-3-methylbut-2-enyl-diphosphate synthase: ispG (Dmul_15400). Alternatively: 1-Hydroxy-2-methyl-2-butenyl 4-diphosphate + H2O + Oxidized flavodoxin <=> 2-C-Methyl-D-erythritol 2,4-cyclodiphosphate + Reduced flavodoxin (R10859, EC 1.17.7.3). Catalysed by (E)-4-hydroxy-3-methylbut-2-enyl-diphosphate synthase: ispG.
7. 1-Hydroxy-2-methyl-2-butenyl 4-diphosphate => Isopentenyl diphosphate. Reaction R05884. No gene is listed for this step.
8. Isopentenyl diphosphate <=> Dimethylallyl diphosphate. Reaction R01123. No gene is listed for this step.

C10-C20 isoprenoid biosynthesis, bacteria (module M00364, partly present):
1. Dimethylallyl diphosphate + Isopentenyl diphosphate => Geranyl diphosphate. Dimethylallyl diphosphate + Isopentenyl diphosphate <=> Diphosphate + Geranyl diphosphate (R01658, EC 2.5.1.1). Catalysed by geranylgeranyl diphosphate synthase, type II: ispA (Dmul_10410).
2. Geranyl diphosphate + Isopentenyl diphosphate => trans,trans-Farnesyl diphosphate. Geranyl diphosphate + Isopentenyl diphosphate <=> Diphosphate + trans,trans-Farnesyl diphosphate (R02003, EC 2.5.1.10). Catalysed by geranylgeranyl diphosphate synthase, type II: ispA.
3. trans,trans-Farnesyl diphosphate + Isopentenyl diphosphate => Geranylgeranyl diphosphate. trans,trans-Farnesyl diphosphate + Isopentenyl diphosphate <=> Diphosphate + Geranylgeranyl diphosphate (R02061, EC 2.5.1.29). Catalysed by geranylgeranyl diphosphate synthase, type II: ispA.

Further reactions:
  Acetyl-CoA <=> Acetoacetyl-CoA. 2 Acetyl-CoA <=> CoA + Acetoacetyl-CoA (R00238, EC 2.3.1.9). Catalysed by acetyl-CoA C-acetyltransferase: thlA (Dmul_30450), atoB1 (Dmul_00850), atoB2 (Dmul_11540), Dmul_24960, thlA (Dmul_03570), Dmul_24650, Dmul_24750.
  trans-Anhydromevalonate 5-phosphate => Isopentenyl phosphate. trans-Anhydromevalonate 5-phosphate <=> Isopentenyl phosphate + CO2 (R12895, EC 4.1.1.126). Catalysed by flavin prenyltransferase: ubiX (Dmul_34370).
  trans,trans-Farnesyl diphosphate => di-trans,poly-cis-Undecaprenyl diphosphate. trans,trans-Farnesyl diphosphate + 8 Isopentenyl diphosphate <=> di-trans,poly-cis-Undecaprenyl diphosphate + 8 Diphosphate (R06447, EC 2.5.1.31). Catalysed by undecaprenyl diphosphate synthase: uppS (Dmul_12630).
  trans,trans-Farnesyl diphosphate => all-trans-Octaprenyl diphosphate. trans,trans-Farnesyl diphosphate + 5 Isopentenyl diphosphate <=> all-trans-Octaprenyl diphosphate + 5 Diphosphate (R09248, EC 2.5.1.90). Catalysed by octaprenyl-diphosphate synthase: ispB (Dmul_01160).
